Phytohormone action > gibberellin > biosynthesis > gibberellin 3-oxidase
Helianthus annuus, MapMan bin assignment (PLAZA 5.0)

Identifier: 11.6.1.6
Parent bin: Phytohormone action > gibberellin > biosynthesis

Genes assigned to this bin (7):
HanXRQChr02g0032601, HanXRQChr05g0149541, HanXRQChr10g0302141, HanXRQChr11g0352311, HanXRQChr12g0357741, HanXRQChr12g0357881, HanXRQChr12g0357891
